Organism: Mus musculus (translated from human by orthology)
Evidence: text mining, prediction, high-throughput screens or automatic expansion of pathway diagrams; not curated as such by hand

Text-mined or predicted regulation:
- Tp53 (Cellular tumor antigen p53) induces transcription of [this gene product] [GEREDB; PMID 15088070]
- Transcription factors without a cited paper, each regulates transcription of [this gene product]: Cebpa, E2f1, Ets1, Fos, Foxa1, Gata3, Hnf4a, Sox2, Stat1 [PAZAR, DoRothEA confidence D]; Creb3, Foxk2, Kmt2a, Satb1, Srebf1, Tead2, Terf2, Zhx2 [ReMap, DoRothEA confidence D]; Ebf1 [ENCODE-proximal]; Mitf [ARACNe-GTEx, PAZAR, DoRothEA confidence D]; Myc [RegNetwork, TRED, DoRothEA confidence D]; Sp4 [JASPAR, ReMap, DoRothEA confidence C]

Target: Asah1
Identifier: Q9WV54
Protein name: Acid ceramidase